# TGF-beta signaling pathway - Macrotis lagotis (bilby)
KEGG pathway mlao04350
Organism: Macrotis lagotis (bilby) (Eukaryotes > Animals > Mammals > other Metatheria)
Projected from a reference pathway through KEGG orthologs, so not all of it need apply to this organism.
Only part of this genome's gene assignments is listed here.
Class: Environmental Information Processing > Signal transduction

[Interactions and regulation (reference wiring, genes placed by orthology)]
  BMP2 group (BMP2, BMP4, BMP6, 141519912 [BMP2]) activates BMPR1A/BMPR1B.
  BMPR1A/BMPR1B activates SMAD1/SMAD5/SMAD9 by phosphorylation.
  BMPR1A/BMPR1B binds BMPR2/ACVR2A and the complex of HJV + NEO1.
  INHBB activates BMPR1A/BMPR1B.
  Fe3+ activates TFRC.
  TFRC activates the complex of TFR2 + HFE.
  The complex of TFR2 + HFE binds HJV.
  NEO1 binds HJV.
  RGMA/RGMB binds BMPR1A/BMPR1B.
  SMAD1/SMAD5/SMAD9 activates SMAD4.
  HFE binds TFR2.
  GREM2/GREM1 inhibits BMP4 group (BMP2, BMP4, BMP5, BMP6, GDF5, GDF6, AMH, 141519912 [BMP2], 141508742 [BMP8]).
  BMP4 group activates BMPR2/AMHR2.
  NBL1 inhibits BMP4 group.
  CHRD inhibits BMP4 group.
  BMP2/BMP4/141519912 [BMP2] activates BMPR1A/BMPR1B.
  NOG inhibits BMP4 group.
  BAMBI inhibits BMPR1A/BMPR1B.
  The complex of SMAD4 + SMAD1/SMAD5/SMAD9 induces expression of ID1 group (ID1, ID2, ID3, ID4, 141495106 [ID3]).
  MAPK3/MAPK1 inhibits SMAD1/SMAD5/SMAD9 and SMAD2/SMAD3.
  SMAD2/SMAD3 activates SMAD4.
  THBS1 inhibits LTBP1.
  LTBP1 inhibits TGFB1/TGFB3/141513148 [TGFB2].
  TGFB1/TGFB3/141513148 [TGFB2] activates TGFBR2.
  TGFBR2 activates RHOA and PPP2R1B group (PPP2R1B, PPP2CA, PPP2CB, 141509713 [PPP2R1]).
  PPP2R1B group activates RPS6KB1/RPS6KB2 by dephosphorylation.
  RHOA activates ROCK1.
  DCN inhibits TGFB1/TGFB3/141513148 [TGFB2].
  TNF indirectly activates SMAD6.
  SMAD6 inhibits SMAD2/SMAD3 and SMAD1/SMAD5/SMAD9.
  SMAD6 binds SMURF1/SMURF2.
  SMURF1/SMURF2 inhibits the complex of TGFBR2 + TGFBR1.
  BAMBI inhibits TGFBR1.
  TGFBR1 activates SMAD2/SMAD3 by phosphorylation.
  ZFYVE16/ZFYVE9 dissociates from SMAD2/SMAD3.
  The complex of SMAD4 + SMAD2/SMAD3 activates the complex of TFDP1 + E2F4/141502227 [E2F4_5] + RBL1.
  The complex of TFDP1 + E2F4/141502227 [E2F4_5] + RBL1 represses expression of MYC.
  The complex of SKP1 + CUL1 + RBX1 inhibits SMAD2/SMAD3.
  SKI binds the complex of NCOR1 + SKIL + HDAC2/HDAC1 + SIN3A.
  The complex of SKI + NCOR1 + SKIL + HDAC2/HDAC1 + SIN3A inhibits SMAD4.
  FMOD inhibits TGFB1/TGFB3/141513148 [TGFB2].
  EMP3 binds TGFBR2.
  LRRC32/NRROS activates TGFB1/TGFB3/141513148 [TGFB2] by binding.
  TGIF2 inhibits SMAD2/SMAD3.
  FST inhibits INHBA group (INHBA, INHBB, INHBC, INHBE).
  INHBA group activates ACVR2A/ACVR2B.
  INHBA group inhibits TGFB1/TGFB3/141513148 [TGFB2] and NODAL.
  NODAL activates ACVR2A/ACVR2B.
  BAMBI inhibits ACVR1B.
  ACVR1B activates SMAD2/SMAD3 by phosphorylation.
  ACVR1B/ACVR1C activates SMAD2/SMAD3 by phosphorylation.
  The complex of SMAD4 + SMAD2/SMAD3 induces expression of PITX2.

[Genes]
  SKP1 (141506627): S-phase kinase-associated protein 1 [K03094]
  TNF (141489601): tumor necrosis factor superfamily, member 2 [K03156]
  CUL1 (141492791): cullin 1 [K03347]
  PPP2R1B (141508235): serine/threonine-protein phosphatase 2A regulatory subunit A [K03456]
  141509713: serine/threonine-protein phosphatase 2A regulatory subunit A [K03456]
  RBX1 (141515442): E3 ubiquitin-protein ligase RBX1 [K03868; EC 2.3.2.32]
  MAPK3 (141495705): mitogen-activated protein kinase 1/3 [K04371; EC 2.7.11.24]
  MAPK1 (141502056): mitogen-activated protein kinase 1/3 [K04371; EC 2.7.11.24]
  MYC (141498733): Myc proto-oncogene protein [K04377]
  PPP2CA (141506626): serine/threonine-protein phosphatase 2A catalytic subunit [K04382; EC 3.1.3.16]
  PPP2CB (141517349): serine/threonine-protein phosphatase 2A catalytic subunit [K04382; EC 3.1.3.16]
  TGFBR2 (141494458): TGF-beta receptor type-2 [K04388; EC 2.7.11.30]
  CREBBP (141495488): E1A/CREB-binding protein [K04498; EC 2.3.1.48]
  EP300 (141515443): E1A/CREB-binding protein [K04498; EC 2.3.1.48]
  SMAD2 (141499713): mothers against decapentaplegic homolog 2 [K04500]
  SMAD4 (141501388): mothers against decapentaplegic homolog 4 [K04501]
  RHOA (141495984): Ras homolog gene family, member A [K04513]
  ROCK1 (141503466): Rho-associated protein kinase 1 [K04514; EC 2.7.11.39]
  NCOR1 (141488856): nuclear receptor co-repressor 1 [K04650]
  CHRD (141490191): chordin [K04657]
  NOG (141511300): noggin [K04658]
  DCN (141515192): decorin [K04660]
  FST (141498426): follistatin [K04661]
  BMP4 (141519019): bone morphogenetic protein 4 [K04662]
  BMP5 (141523779): bone morphogenetic protein 5 [K04663]
  GDF5 (141505842): growth differentiation factor 5 [K04664]
  AMH (141501001): anti-mullerian hormone [K04665]
  NODAL (141522620): nodal [K04666]
  INHBA (141496591): inhibin beta A chain [K04667]
  ACVR2A (141507462): activin receptor type-2A [K04670; EC 2.7.11.30]
  BMPR2 (141491057): bone morphogenetic protein receptor type-2 [K04671; EC 2.7.11.30]
  AMHR2 (141514742): anti-mullerian hormone receptor type-2 [K04672; EC 2.7.11.30]
  BMPR1A (141520753): bone morphogenetic protein receptor type-1A [K04673; EC 2.7.11.30]
  TGFBR1 (141495426): TGF-beta receptor type-1 [K04674; EC 2.7.11.30]
  SMAD1 (141517819): mothers against decapentaplegic homolog 1 [K04676]
  SMAD6 (141521669): mothers against decapentaplegic homolog 6 [K04677]
  SMURF1 (141499705): E3 ubiquitin ligase SMURF1/2 [K04678; EC 2.3.2.26]
  SMURF2 (141514196): E3 ubiquitin ligase SMURF1/2 [K04678; EC 2.3.2.26]
  ZFYVE16 (141497392): MAD, mothers against decapentaplegic interacting protein [K04679]
  ZFYVE9 (141512468): MAD, mothers against decapentaplegic interacting protein [K04679]
  ID1 (141517635): DNA-binding protein inhibitor ID1 [K04680]
  RBL1 (141505779): retinoblastoma-like protein 1 [K04681]
  E2F4 (141499841): transcription factor E2F4/5 [K04682]
  141502227: transcription factor E2F4/5 [K04682]
  TFDP1 (141491304): transcription factor Dp-1 [K04683]
  SP1 (141514743): transcription factor Sp1 [K04684]
  PITX2 (141517558): paired-like homeodomain transcription factor 2 [K04686]
  RPS6KB1 (141513591): ribosomal protein S6 kinase beta [K04688; EC 2.7.11.1]
  RPS6KB2 (141518686): ribosomal protein S6 kinase beta [K04688; EC 2.7.11.1]
  HDAC2 (141487830): histone deacetylase 1/2 [K06067; EC 3.5.1.98]
  HDAC1 (141508787): histone deacetylase 1/2 [K06067; EC 3.5.1.98]
  TFRC (141507262): transferrin receptor [K06503]
  NEO1 (141520810): neogenin [K06766]
  FBN1 (141521810): fibrillin 1 [K06825]
  RGMB (141502739): RGM domain family member B [K06847]
  FMOD (141513001): fibromodulin [K08121]
  BAMBI (141492608): BMP and activin membrane-bound inhibitor [K10162]
  SIN3A (141520853): paired amphipathic helix protein Sin3a [K11644]
  TGFB1 (141508584): transforming growth factor beta-1 [K13375]
  141513148: transforming growth factor beta-2 [K13376]
  TGFB3 (141522890): transforming growth factor beta-3 [K13377]
  ACVR1B (141514794): activin receptor type-1B [K13567; EC 2.7.11.30]
  ACVR1C (141507867): activin receptor type-1C [K13568; EC 2.7.11.30]
  BMPR1B (141517234): bone morphogenetic protein receptor type-1B [K13578; EC 2.7.11.30]
  ACVR2B (141496134): activin receptor type-2B [K13596; EC 2.7.11.30]
  BMP6 (141503060): bone morphogenetic protein 6 [K16620]
  141508742: bone morphogenetic protein 8 [K16622]
  SMAD5 (141506596): mothers against decapentaplegic homolog 5 [K16790]
  SMAD9 (141508546): mothers against decapentaplegic homolog 9 [K16791]
  THBS1 (141522015): thrombospondin 1 [K16857]
  ID2 (141504547): DNA-binding protein inhibitor ID2 [K17693]
  141495106: DNA-binding protein inhibitor ID3 [K17694]
  ID3 (141508998): DNA-binding protein inhibitor ID3 [K17694]
  ID4 (141502330): DNA-binding protein inhibitor ID4 [K17695]
  SKIL (141490716): Ski-like protein [K18499]
  TGIF2 (141505816): homeobox protein TGIF2 [K19553]
  NBL1 (141509052): neuroblastoma suppressor of tumorigenicity 1 [K19558]
  LTBP1 (141504589): latent transforming growth factor beta binding protein 1 [K19559]
  GDF6 (141502356): growth differentiation factor 6 [K20012]
  BMP2 (141504458): bone morphogenetic protein 2 [K21283]
  141519912: bone morphogenetic protein 2 [K21283]
  INHBB (141507383): inhibin beta B chain [K22687]
  INHBC (141511729): inhibin beta C chain [K22688]
  INHBE (141511728): inhibin beta E chain [K22689]
  RGMA (141521524): repulsive guidance molecule A [K23096]
  HJV (141488529): hemojuvelin [K23100]
  GREM2 (141513259): gremlin [K23318]
  GREM1 (141521992): gremlin [K23318]
  SMAD3 (141521673): mothers against decapentaplegic homolog 3 [K23605]
  TFR2 (141514473): transferrin receptor protein 2 [K23910]
  EMP3 (141509937): epithelial membrane protein 3 [K26257]
  LRRC32 (141508372): transforming growth factor beta activator LRRC32 [K26316]
  NRROS (141507271): transforming growth factor beta activator LRRC33 [K26317]
  SKI (141509283): Ski oncogene [K26503]
  HFE (141514655): hereditary hemochromatosis protein [K26535]
